SRR22360834_bin.10 (ParkinsonLab/Chicken_microbiome): Reactions with no subsystem (part 2 of 2)
Organism: Candidatus Heritagella intestinalis
387 reactions and 22 genes.

- H+ [extracellular space] + L-Glutamine [extracellular space] <-> H+ [cytosol] + L-Glutamine [cytosol]. L-glutamine reversible transport via proton symport, encoded by k141_68288_134_1480.
- L-Glutamine [cytosol] + H+ [extracellular space] -> H+ [cytosol] + L-Glutamine [extracellular space]. L-glutamine transport in via proton antiport (vacuolar), encoded by k141_68288_134_1480.
- H2O [cytosol] + ATP [cytosol] + L-Glutamine [extracellular space] -> Phosphate [cytosol] + H+ [cytosol] + ADP [cytosol] + L-Glutamine [cytosol]. rxn11101 (EC 3.6.3.21, 7.4.2.1), encoded by k141_68288_134_1480.
- L-Glutamine + D-Ribulose5-phosphate + Glyceraldehyde3-phosphate -> 3 H2O + Phosphate + H+ + L-Glutamate + Pyridoxal phosphate in the cytosol. Pyridoxal 5-phosphate synthase (EC 4.3.3.6), no gene assigned.
- ATP + 5'-Phosphoribosylformylglycinamidine -> Phosphate + H+ + ADP + AIR in the cytosol. 2-(Formamido)-N1-(5-phosphoribosyl)acetamidine cyclo-ligase (ADP-forming) (EC 6.3.3.1), no gene assigned.
- H2O + ATP + CO2 + AIR -> Phosphate + 2 H+ + ADP + 5'-Phosphoribosyl-4-carboxy-5-aminoimidazole in the cytosol. phosphoribosylaminoimidazole carboxylase (ATP-dependent), no gene assigned.
- ATP + AICAR + Formate -> Phosphate + ADP + FAICAR in the cytosol. 5-formaminoimidazole-4-carboxamide-1-beta-D-ribofuranosyl 5'-monophosphate synthetase (EC 6.3.4.-, 6.3.4.23), no gene assigned.
- H2O + IMP <-> FAICAR in the cytosol. IMP 1,2-hydrolase (decyclizing) (EC 2.1.2.3, 3.5.4.10), no gene assigned.
- H+ + ATP + Formate -> H2O + CO2 + dATP in the cytosol. Anaerobic Adenosine desoxribonucleotide-triphosphate reductase, no gene assigned.
- H+ + CTP + Formate -> H2O + CO2 + dCTP in the cytosol. Anaerobic Cytosine desoxribonucleotide-triphosphate reductase, no gene assigned.
- H+ + GTP + Formate -> H2O + CO2 + dGTP in the cytosol. Anaerobic Guanine desoxribonucleotide-triphosphate reductase, no gene assigned.
- NAD + dGTP -> H+ + NADP + dGDP in the cytosol. NAD kinase (dGTP) (EC 2.7.1.23), no gene assigned.
- Pyruvate + L-Aspartate4-semialdehyde -> H2O + H+ + (2S,4S)-4-Hydroxy-2,3,4,5-tetrahydrodipicolinate in the cytosol. L-Aspartate-4-semialdehyde hydro-lyase (adding pyruvate and cyclizing) (EC 4.3.3.7, 4.2.1.52), no gene assigned.
- H+ + NADH + (2S,4S)-4-Hydroxy-2,3,4,5-tetrahydrodipicolinate -> H2O + NAD + tetrahydrodipicolinate in the cytosol. 2,3,4,5-Tetrahydrodipicolinate:NAD+ oxidoreductase (EC 1.17.1.8, 1.3.1.26), no gene assigned.
- 2 H+ + NADPH + NH3 + tetrahydrodipicolinate <-> NADP + meso-2,6-Diaminopimelate in the cytosol. diaminopimelate dehydrogenase, no gene assigned.
- H+ + Pyruvate + Glyceraldehyde3-phosphate -> CO2 + 1-deoxy-D-xylulose5-phosphate in the cytosol. 1-Deoxy-D-xylulose-5-phosphate pyruvate-lyase (carboxylating) (EC 2.2.1.7), no gene assigned.
- NADP + 2-C-methyl-D-erythritol4-phosphate <-> H+ + NADPH + 1-deoxy-D-xylulose5-phosphate in the cytosol. 1-Deoxy-D-xylulose-5-phosphate isomeroreductase (EC 1.1.1.267), no gene assigned.
- H+ [extracellular space] + Pyruvate [extracellular space] <-> H+ [cytosol] + Pyruvate [cytosol]. pyruvate reversible transport via proton symport, no gene assigned.
- H2O + 2 Oxidizedferredoxin + CO <-> 3 H+ + CO2 + 2 Reducedferredoxin in the cytosol. carbon-monoxide,water:ferredoxin oxidoreductase (EC 1.2.7.4), no gene assigned.
- H+ + NAD + 2 Reducedferredoxin -> NADH + 2 Oxidizedferredoxin in the cytosol. Ferredoxin:NAD oxidoreductase (EC 1.18.1.3), no gene assigned.
- NAD + Methanol <-> H+ + NADH + Formaldehyde in the cytosol. methanol:NAD+ oxidoreductase (EC 1.1.1.244), no gene assigned.
- NADP + Precorrin 2 <-> 2 H+ + NADPH + Sirohydrochlorin in the cytosol. sirohydrochlorin dehydrogenase, no gene assigned.
- ATP + Glycine + 5-Phosphoribosylamine -> Phosphate + H+ + ADP + GAR in the cytosol. 5-Phospho-D-ribosylamine:glycine ligase (ADP-forming) (EC 6.3.4.13), no gene assigned.
- H+ [cytosol] + K+ [extracellular space] <-> H+ [extracellular space] + K+ [cytosol]. potassium irreversible transport via proton symporter (EC 2.A.37.-.-), encoded by k141_79603_2427_3725.
- H2O [cytosol] + ATP [cytosol] + Na+ [cytosol] -> Phosphate [cytosol] + H+ [cytosol] + ADP [cytosol] + Na+ [extracellular space]. Na(+)-transporting ATPase (EC 3.6.3.7, 7.2.2.1, 7.2.2.3), encoded by k141_34619_2053_4068 or k141_81046_1178_24.
- H+ [extracellular space] + Riboflavin [extracellular space] -> H+ [cytosol] + Riboflavin [cytosol]. riboflavin transport in via proton symport, encoded by k141_54714_617_1456.
- H+ [extracellular space] + L-Rhamnose [extracellular space] <-> H+ [cytosol] + L-Rhamnose [cytosol]. L-rhamnose transport via proton symport, encoded by k141_48194_539_1474.
- H+ [extracellular space] + Xanthosine [extracellular space] <-> H+ [cytosol] + Xanthosine [cytosol]. Xanthosine transport via proton symport, encoded by k141_78260_550_2241.
- H2O [cytosol] + ATP [cytosol] + L-Alanine [extracellular space] -> Phosphate [cytosol] + H+ [cytosol] + ADP [cytosol] + L-Alanine [cytosol]. L-alanine transport via ABC system (periplasm) (EC 3.6.3.22), encoded by k141_48194_539_1474.
- H+ [cytosol] + 2 Cl- [extracellular space] <-> H+ [extracellular space] + 2 Cl- [cytosol]. Chloride/proton antiport, encoded by k141_34312_5079_3802 or k141_50657_1541_228.
- H+ [extracellular space] + Deoxyguanosine [extracellular space] <-> H+ [cytosol] + Deoxyguanosine [cytosol]. deoxyguanosine transport in via proton symport (periplasm), encoded by k141_78260_550_2241.
- H2O [cytosol] + ATP [cytosol] + Hg2+ [cytosol] -> Phosphate [cytosol] + H+ [cytosol] + ADP [cytosol] + Hg2+ [extracellular space]. Mercury (Hg+2) ABC transporter (periplasm), encoded by k141_14324_2535_4082.
- H2O [cytosol] + ATP [cytosol] + Pb [cytosol] -> Phosphate [cytosol] + H+ [cytosol] + ADP [cytosol] + Pb [extracellular space]. Lead (Pb+2) ABC transporter, encoded by k141_14324_2535_4082.
- Na+ [extracellular space] + K+ [cytosol] <-> Na+ [cytosol] + K+ [extracellular space]. potassium sodium antiporter, encoded by k141_79603_2427_3725.
- H+ [extracellular space] + NH3 [extracellular space] -> H+ [cytosol] + NH3 [cytosol]. ammonia transporter, encoded by k141_6785_5141_6349.
- H+ [extracellular space] + CELB [extracellular space] <-> H+ [cytosol] + CELB [cytosol]. Cellobiose transport via proton symport, encoded by k141_48194_539_1474.
- H+ [cytosol] + NADH [cytosol] + 2 Na+ [cytosol] + Ubiquinone-8 [cytosol] -> NAD [cytosol] + 2 Na+ [extracellular space] + Ubiquinol-8 [cytosol]. NADH-Ubiquinone Oxidoreductase (Na+ translocating), encoded by k141_34312_5079_3802 or k141_50657_1541_228 or k141_68288_149_1411 or k141_79603_2427_3725.
- H2O [cytosol] + ATP [cytosol] + D-Mannose [extracellular space] -> Phosphate [cytosol] + H+ [cytosol] + ADP [cytosol] + D-Mannose [cytosol]. D-mannose transport via ABC system, encoded by k141_48194_539_1480.
- ATP + D-Mannose -> H+ + ADP + D-mannose-6-phosphate in the cytosol. ATP:D-mannose 6-phosphotransferase (EC 2.7.1.7), no gene assigned.
- H+ [cytosol] + Deoxycholate [cytosol] <-> H+ [extracellular space] + Deoxycholate [extracellular space]. Deoxycholate transporter, encoded by k141_50657_1541_228.
- H2O [cytosol] + ATP [cytosol] + Folate [extracellular space] -> Phosphate [cytosol] + H+ [cytosol] + ADP [cytosol] + Folate [cytosol]. folate ABC transporter, encoded by k141_54714_626_1471.
- H2O [extracellular space] <-> H2O [cytosol]. H2Ot5, no gene assigned.
- CO2 [extracellular space] <-> CO2 [cytosol]. CO2 transporter via diffusion, no gene assigned.
- O2 [extracellular space] <-> O2 [cytosol]. O2 transport via diffusion, no gene assigned.
- H+ [extracellular space] + 5-Methylthio-D-ribose [extracellular space] <-> H+ [cytosol] + 5-Methylthio-D-ribose [cytosol]. 5-Methylthio-D-ribose transport in/out via proton symport, no gene assigned.
- Urea [extracellular space] <-> Urea [cytosol]. Urea transport via facilitate diffusion, no gene assigned.
- (R)-1,2-Propanediol [cytosol] <-> (R)-1,2-Propanediol [extracellular space]. (R)-Propane-1,2-diol transport via diffusion (extracellular to periplasm), no gene assigned.
- 1,2-Propanediol [cytosol] <-> 1,2-Propanediol [extracellular space]. (S)-Propane-1,2-diol transport via diffusion (extracellular to periplasm), no gene assigned.
- HCN [cytosol] <-> HCN [extracellular space]. Cyanide transport via diffusion (extracellular to periplasm), no gene assigned.
- DMSO [cytosol] <-> DMSO [extracellular space]. Dimethyl sulfoxide transport via diffusion (extracellular to periplasm), no gene assigned.
- Methyl sulfide [cytosol] <-> Methyl sulfide [extracellular space]. Dimethyl sulfide transport via diffusion (extracellular to periplasm), no gene assigned.
- Ethanol [cytosol] <-> Ethanol [extracellular space]. ethanol transport via diffusion (extracellular to periplasm), no gene assigned.
- H2O2 [cytosol] <-> H2O2 [extracellular space]. hydrogen peroxide transport via diffusion (external), no gene assigned.
- H2 [cytosol] <-> H2 [extracellular space]. hydrogen transport via diffusion (extracellular to periplasm), no gene assigned.
- indol [cytosol] <-> indol [extracellular space]. Indole transport via diffusion (extracellular to periplasm), no gene assigned.
- Molybdate [cytosol] <-> Molybdate [extracellular space]. molybdate transport via diffusion (extracellular to periplasm), no gene assigned.
- Nitrous oxide [cytosol] <-> Nitrous oxide [extracellular space]. nitrious oxide transport via diffusion (extracellular to periplasm), no gene assigned.
- NO [cytosol] <-> NO [extracellular space]. nitric oxide transport via diffusion (extracellular to periplasm), no gene assigned.
- (CH3)3NO [cytosol] <-> (CH3)3NO [extracellular space]. Trimethylamine N-oxide transport via diffusion (extracellular to periplasm), no gene assigned.
- MTTL [extracellular space] <-> MTTL [cytosol]. Methanethiol Transport, no gene assigned.
- Methane [extracellular space] <-> Methane [cytosol]. Methane Transport, no gene assigned.
- H+ [extracellular space] + CO [cytosol] <-> H+ [cytosol] + CO [extracellular space]. CO transporter via diffusion, no gene assigned.
- Methanol [extracellular space] <-> Methanol [cytosol]. Methanol diffusion, no gene assigned.
- N2 [extracellular space] <-> N2 [cytosol]. Nitrogen exchange, diffusion, no gene assigned.
- hn [extracellular space] <-> hn [cytosol]. Ex16, no gene assigned.
- n-Butanol [cytosol] <-> n-Butanol [extracellular space]. TrnRxn_cpd03662, no gene assigned.
- Acetone [cytosol] <-> Acetone [extracellular space]. Acetone diffusion, no gene assigned.
- 1,3-Propanediol [cytosol] <-> 1,3-Propanediol [extracellular space]. rxn90023_c0, no gene assigned.
- H+ + AMP + ATP <-> 2 ADP in the cytosol. ATP:AMP phosphotransferase (EC 2.7.4.3), no gene assigned.
- UDP-glucose <-> UDP-galactose in the cytosol. UDPglucose 4-epimerase (EC 5.1.3.2), no gene assigned.
- H2O + GTP -> 2 H+ + 7,8-Dihydroneopterin 3'-triphosphate + Formate in the cytosol. GTP 7,8-8,9-dihydrolase (EC 3.5.4.16), no gene assigned.
- ATP + L-Aspartate <-> ADP + 4-Phospho-L-aspartate in the cytosol. ATP:L-aspartate 4-phosphotransferase (EC 2.7.2.4), no gene assigned.
- Phosphate + NADP + L-Aspartate4-semialdehyde <-> H+ + NADPH + 4-Phospho-L-aspartate in the cytosol. L-Aspartate-4-semialdehyde:NADP+ oxidoreductase (phosphorylating) (EC 1.2.1.11), no gene assigned.
- H+ + L-Aspartate -> CO2 + beta-Alanine in the cytosol. L-aspartate 1-carboxy-lyase (beta-alanine-forming) (EC 4.1.1.11), no gene assigned.
- 2-Phospho-D-glycerate <-> H2O + Phosphoenolpyruvate in the cytosol. 2-phospho-D-glycerate hydro-lyase (phosphoenolpyruvate-forming) (EC 4.2.1.11), no gene assigned.
- Phosphoenolpyruvate [cytosol] + CELB [extracellular space] -> Pyruvate [cytosol] + cellobiose 6-phoshate [cytosol]. cellobiose transport via PEP:Pyr PTS, encoded by k141_48194_539_1474.
- Phosphoenolpyruvate [cytosol] + D-Fructose [extracellular space] -> Pyruvate [cytosol] + D-fructose-1-phosphate [cytosol]. D-fructose transport via PEP:Pyr PTS, encoded by k141_11332_3332_1809.
- Phosphoenolpyruvate [cytosol] + D-Fructose [extracellular space] -> Pyruvate [cytosol] + D-fructose-6-phosphate [cytosol]. Fructose transport via PEP:Pyr PTS (f6p generating) (periplasm), encoded by k141_11332_3332_1809.
- D-glucose-6-phosphate <-> D-fructose-6-phosphate in the cytosol. D-glucose-6-phosphate aldose-ketose-isomerase (EC 5.3.1.9), no gene assigned.
- Sedoheptulose7-phosphate + Glyceraldehyde3-phosphate <-> D-fructose-6-phosphate + D-Erythrose4-phosphate in the cytosol. sedoheptulose-7-phosphate:D-glyceraldehyde-3-phosphate glyceronetransferase (EC 2.2.1.2), no gene assigned.
- H+ + CDP + Phosphoenolpyruvate -> Pyruvate + CTP in the cytosol. CTP:pyruvate 2-O-phosphotransferase (EC 2.7.1.40), no gene assigned.
- CTP + 2-C-methyl-D-erythritol4-phosphate <-> PPi + 4--cytidine5-diphospho-2-C-methyl-D-erythritol in the cytosol. CTP: 2-C-Methyl-D-erythritol 4-phosphate cytidylyltransferase (EC 2.7.7.60), no gene assigned.
- ATP + 4--cytidine5-diphospho-2-C-methyl-D-erythritol -> H+ + ADP + 2-phospho-4--cytidine5-diphospho-2-C-methyl-D-erythritol in the cytosol. ATP:4-(Cytidine 5'-diphospho)-2-C-methyl-D-erythritol 2-phosphotransferase (EC 2.7.1.148), no gene assigned.
- 2-phospho-4--cytidine5-diphospho-2-C-methyl-D-erythritol -> CMP + 2-C-methyl-D-erythritol2-4-cyclodiphosphate in the cytosol. 2-Phospho-4-(cytidine 5'-diphospho)-2-C-methyl-D-erythritol CMP-lyase (cyclizing) (EC 4.6.1.12), no gene assigned.
- H+ + UDP + Phosphoenolpyruvate -> Pyruvate + UTP in the cytosol. UTP:pyruvate 2-O-phosphotransferase (EC 2.7.1.40), no gene assigned.
- UTP + N-Acetyl-D-glucosamine1-phosphate <-> PPi + UDP-N-acetylglucosamine in the cytosol. UTP:N-acetyl-alpha-D-glucosamine-1-phosphate uridylyltransferase (EC 2.7.7.23), no gene assigned.
- UDP-N-acetylglucosamine <-> UDP-N-acetyl-D-mannosamine in the cytosol. UDP-N-acetyl-D-glucosamine 2-epimerase (EC 5.1.3.14), no gene assigned.
- ATP + NH3 + UTP -> Phosphate + 2 H+ + ADP + CTP in the cytosol. UTP:ammonia ligase(ADP-forming) (EC 6.3.4.2), no gene assigned.
- UTP + N-Acetyl-D-glucosamine1-phosphate -> PPi + UDP-N-acetyl-D-galactosamine in the cytosol. UDP-N-acetylglucosamine pyrophosphorylase, no gene assigned.
- Phosphoenolpyruvate [cytosol] + D-Glucose [extracellular space] -> Pyruvate [cytosol] + D-glucose-6-phosphate [cytosol]. D-glucose transport via PEP:Pyr PTS, no gene assigned.
- Phosphoenolpyruvate [cytosol] + N-Acetyl-D-glucosamine [extracellular space] -> Pyruvate [cytosol] + N-Acetyl-D-glucosamine 6-phosphate [cytosol]. N-Acetyl-D-glucosamine transport via PEP:Pyr PTS, no gene assigned.
- Phosphoenolpyruvate [cytosol] + Sucrose [extracellular space] -> Pyruvate [cytosol] + 6-Phosphosucrose [cytosol]. sucrose transport via PEP:Pyr PTS, no gene assigned.
- UDP-glucose + 6-O-phosphonato-beta-D-fructofuranose <-> UDP + 6-Phosphosucrose in the cytosol. UDP-glucose:D-fructose-6-phosphate 2-alpha-D-glucosyltransferase (EC 2.4.1.14), no gene assigned.
- NAD + Sorbitol <-> H+ + NADH + D-Fructose in the cytosol. D-Glucitol:NAD+ 2-oxidoreductase (EC 1.1.1.14), no gene assigned.
- H+ [extracellular space] + D-Fructose [extracellular space] <-> H+ [cytosol] + D-Fructose [cytosol]. D-fructose transport in via proton symport, no gene assigned.
- ADP + Sucrose <-> ADPglucose + D-Fructose in the cytosol. ADP-glucose:D-fructose 2-alpha-D-glucosyltransferase (EC 2.4.1.13), no gene assigned.
- Adenylosuccinate <-> AMP + Fumarate in the cytosol. N6-(1,2-dicarboxyethyl)AMP AMP-lyase (fumarate-forming) (EC 4.3.2.2), no gene assigned.
- SAICAR <-> H+ + AICAR + Fumarate in the cytosol. 1-(5'-Phosphoribosyl)-5-amino-4-(N-succinocarboxamide)-imidazole AMP-lyase (EC 4.3.2.2), no gene assigned.
- Fumarate + 2-Demethylmenaquinol 8 -> Succinate + 2-Demethylmenaquinone 8 in the cytosol. fumarate reductase (EC 1.3.5.4), no gene assigned.
- 3.8 H+ [cytosol] + NADH [cytosol] + 2-Demethylmenaquinone 8 [cytosol] -> NAD [cytosol] + 2.8 H+ [extracellular space] + 2-Demethylmenaquinol 8 [cytosol]. NADH dehydrogenase (demethylmenaquinone-8 & 2.8 protons) (EC 7.1.1.2, 1.6.5.3), no gene assigned.
- ATP + NH3 + XMP -> PPi + 3 H+ + AMP + GMP in the cytosol. Xanthosine-5'-phosphate:ammonia ligase (AMP-forming) (EC 6.3.5.2, 6.3.4.1), no gene assigned.
- L-Aspartate + Carbamoylphosphate <-> Phosphate + H+ + N-Carbamoyl-L-aspartate in the cytosol. Carbamoyl-phosphate:L-aspartate carbamoyltransferase (EC 2.1.3.2), no gene assigned.
- H2O + S-Dihydroorotate <-> H+ + N-Carbamoyl-L-aspartate in the cytosol. (S)-Dihydroorotate amidohydrolase (EC 3.5.2.3), no gene assigned.
- Ornithine + Carbamoylphosphate <-> Phosphate + H+ + Citrulline in the cytosol. Carbamoyl-phosphate:L-ornithine carbamoyltransferase (EC 2.1.3.3), no gene assigned.
- 2-Phospho-D-glycerate <-> 3-Phosphoglycerate in the cytosol. 2-Phospho-D-glycerate 2,3-phosphomutase (EC 5.4.2.11, 3.1.3.13), no gene assigned.
- GTP + 3-Phosphoglycerate <-> GDP + 1,3-Bisphospho-D-glycerate in the cytosol. GTP:3-phospho-D-glycerate 1-phosphotransferase (EC 2.7.2.10), no gene assigned.
- Phosphate + NAD + Glyceraldehyde3-phosphate <-> H+ + NADH + 1,3-Bisphospho-D-glycerate in the cytosol. D-Glyceraldehyde-3-phosphate:NAD+ oxidoreductase(phosphorylating) (EC 1.2.1.12), no gene assigned.
- NAD + CoA + 4MOP -> CO2 + NADH + Isovaleryl-CoA in the cytosol. 4-methyl-2-oxopentanoate:NAD+ oxidoreductase (CoA-mehtylpropanoylating) (EC 1.2.1.25), no gene assigned.
- NADP + S-Dihydroorotate <-> H+ + NADPH + Orotate in the cytosol. (S)-dihydroorotate:NADP+ oxidoreductase (EC 1.3.1.15), no gene assigned.
- PRPP + Orotate -> PPi + H+ + Orotidylic acid in the cytosol. Orotidine-5'-phosphate:diphosphate phospho-alpha-D-ribosyl-transferase (EC 2.4.2.10), no gene assigned.
- H+ + ATP + dUMP <-> ADP + dUDP in the cytosol. ATP:dUMP phosphotransferase (EC 2.7.4.12, 2.7.4.13, 2.7.4.9), no gene assigned.
- ATP + Shikimate -> H+ + ADP + 3-phosphoshikimate in the cytosol. ATP:shikimate 3-phosphotransferase (EC 2.7.1.71), no gene assigned.
- ATP + Phosphopantetheine <-> PPi + Dephospho-CoA in the cytosol. ATP:pantetheine-4'-phosphate adenylyltransferase (EC 2.7.7.3), no gene assigned.
- ATP + Dephospho-CoA -> H+ + ADP + CoA in the cytosol. ATP:dephospho-CoA 3'-phosphotransferase (EC 2.7.1.24), no gene assigned.
- 5-Dehydroquinate -> H2O + 3-Dehydroshikimate in the cytosol. 3-Dehydroquinate hydro-lyase (EC 4.2.1.10), no gene assigned.
- NAD + Shikimate <-> H+ + NADH + 3-Dehydroshikimate in the cytosol. shikimate:NAD+ 3-oxidoreductase (EC 1.1.1.-, 1.1.1.282), no gene assigned.
- NAD + CoA + 3MOP -> CO2 + NADH + 2-Methylbutyryl-CoA in the cytosol. (S)-3-methyl-2-oxopentanoate:NAD+ 2-oxidoreductase (CoA-methylbutanoylating) (EC 1.2.1.25), no gene assigned.
- H+ + UDP-N-acetylglucosamine enolpyruvate + NADH -> NAD + UDP-MurNAc in the cytosol. UDP-N-acetylmuramate:NADP+ oxidoreductase (EC 1.1.1.158, 1.3.1.98), no gene assigned.
- Dihydroneopterin -> Glycolaldehyde + 6-hydroxymethyl dihydropterin in the cytosol. 2-amino-4-hydroxy-6-(D-erythro-1,2,3-trihydroxypropyl)-7,8-dihydropteridine glycolaldehyde-lyase (EC 4.1.2.25), no gene assigned.
- H2O + NAD + Glycolaldehyde <-> 2 H+ + NADH + Glycolate in the cytosol. glycolaldehyde:NAD+ oxidoreductase (EC 1.2.1.21), no gene assigned.
- H+ + FAD + Glycolate -> Glyoxalate + FADH2 in the cytosol. Glycolate:(FAD) 2-oxidoreductase (EC 1.1.99.14), no gene assigned.
- NADP + Glycolate <-> H+ + NADPH + Glyoxalate in the cytosol. Glycolate:NADP+ oxidoreductase (EC 1.1.1.26), no gene assigned.
- ABEE + 6-hydroxymethyl dihydropterin -> H2O + Dihydropteroate in the cytosol. 2-amino-4-hydroxy-6-hydroxymethyl-7,8-dihydropteridine:4-aminobenzoate 2-amino-4-hydroxydihydropteridine-6-methenyltransferase (EC 2.5.1.15), no gene assigned.
- NH3 + Chorismate <-> H2O + ADC in the cytosol. PABB, no gene assigned.
- ADC -> H+ + Pyruvate + ABEE in the cytosol. 4-amino-4-deoxychorismate pyruvate-lyase (EC 4.1.3.38), no gene assigned.
- H+ + NADPH + 1-Hydroxy-2-methyl-2-butenyl 4-diphosphate -> H2O + NADP + DMAPP in the cytosol. dimethyallyl diphosphate:NADP+ oxidoreductase (EC 1.17.7.4, 1.17.1.2), no gene assigned.
- Isopentenyldiphosphate + DMAPP <-> PPi + H+ + Geranyldiphosphate in the cytosol. Dimethylallyl-diphosphate:isopentenyl-diphosphate (EC 2.5.1.1), no gene assigned.
- Isopentenyldiphosphate + Geranyldiphosphate -> PPi + H+ + Farnesyldiphosphate in the cytosol. Geranyl-diphosphate:isopentenyl-diphosphate geranyltrans-transferase (EC 2.5.1.10), no gene assigned.
- 8 Isopentenyldiphosphate + Farnesyldiphosphate -> 8 PPi + 8 H+ + Bactoprenyl diphosphate in the cytosol. Undecaprenyl diphosphate synthase (EC 2.5.1.31), no gene assigned.
- H+ [extracellular space] + L-Leucine [extracellular space] <-> H+ [cytosol] + L-Leucine [cytosol]. Branched chain amino acid:H+ symporter (Leucine), no gene assigned.
- H+ [extracellular space] + L-Isoleucine [extracellular space] <-> H+ [cytosol] + L-Isoleucine [cytosol]. Branched chain amino acid:H+ symporter (Isoleucine), no gene assigned.
- H+ [extracellular space] + L-Threonine [extracellular space] <-> H+ [cytosol] + L-Threonine [cytosol]. THRt2, no gene assigned.
- H+ [extracellular space] + L-Tyrosine [extracellular space] <-> H+ [cytosol] + L-Tyrosine [cytosol]. TYRt6 (EC 2.A.3.1.-), no gene assigned.
- H+ [extracellular space] + L-Arginine [extracellular space] <-> H+ [cytosol] + L-Arginine [cytosol]. Arginine symporter, no gene assigned.
- H2O + L-Arginine -> NH3 + Citrulline in the cytosol. L-Arginine iminohydrolase (EC 3.5.3.6), no gene assigned.
- H+ + L-Arginine -> CO2 + Agmatine in the cytosol. L-arginine carboxy-lyase (agmatine-forming) (EC 4.1.1.19), no gene assigned.
- H+ [extracellular space] + L-Phenylalanine [extracellular space] <-> H+ [cytosol] + L-Phenylalanine [cytosol]. PHEt6 (EC 2.A.3.1.-), no gene assigned.
- H+ [extracellular space] + PAN [extracellular space] <-> H+ [cytosol] + PAN [cytosol]. Pantothenate reversible transport via proton symport, no gene assigned.
- 2 H+ [extracellular space] + Phosphorus [extracellular space] <-> Phosphate [cytosol] + 2 H+ [cytosol]. Inorganic phosphate transporter (EC 2.A.20.-.-), no gene assigned.
- 2 H+ [cytosol] + Mn2+ [extracellular space] <-> 2 H+ [extracellular space] + Mn2+ [cytosol]. manganese transport in via proton antiport (EC 2.A.55.-.-), no gene assigned.
- 2 H+ [extracellular space] + Sulfate [extracellular space] <-> 2 H+ [cytosol] + Sulfate [cytosol]. sulfate transport in via proton symport (EC 2.A.53.-.-), no gene assigned.
- H+ [extracellular space] + L-Tryptophan [extracellular space] <-> H+ [cytosol] + L-Tryptophan [cytosol]. L-tryptophan transport in via proton symport (EC 2.A.3.1.-), no gene assigned.
- H+ [extracellular space] + L-Valine [extracellular space] <-> H+ [cytosol] + L-Valine [cytosol]. L-valine transport in via proton symport, no gene assigned.
- H+ [extracellular space] + L-Lysine [extracellular space] + Cadaverine [cytosol] <-> H+ [cytosol] + L-Lysine [cytosol] + Cadaverine [extracellular space]. Lysine/Cadaverine antiporter (periplasm), no gene assigned.
- H+ [extracellular space] + Choline [extracellular space] <-> H+ [cytosol] + Choline [cytosol]. choline transport via proton symport (periplasm), no gene assigned.
- H+ + FAD + Choline -> Betaine aldehyde + FADH2 in the cytosol. choline dehydrogenase (FAD-dependent) (EC 1.1.99.1), no gene assigned.
- H2O + FAD + Betaine aldehyde -> BET + FADH2 in the cytosol. CHLREDRAFT 140509 hypothetical protein  [SP:A8JHB7 CHLRE] (EC 1.1.99.1), no gene assigned.
- H2O + NADP + Betaine aldehyde <-> 2 H+ + NADPH + BET in the cytosol. p-Cumic alcohol:NADP+ oxidoreductase (EC 1.2.1.8), no gene assigned.
- H+ + NADH + 1-Hydroxy-2-methyl-2-butenyl 4-diphosphate -> H2O + NAD + Isopentenyldiphosphate in the cytosol. isopentenyl-diphosphate:NAD+ oxidoreductase (EC 1.17.7.4, 1.17.1.2), no gene assigned.
- 2 H+ [cytosol] + Mg [extracellular space] <-> 2 H+ [extracellular space] + Mg [cytosol]. magnesium (Mg+2) transport in/out via proton antiport (periplasm), no gene assigned.
- H2O + two linked disacharide tetrapeptide murein units (uncrosslinked, middle of chain) <-> D-Alanine + two linked disacharide tetrapeptide and tripeptide murein units (uncrosslinked, middle of chain) in the cytosol. murein L,D-carboxypeptidase (murein4p4p) (periplasm) (EC 3.4.17.13), no gene assigned.
- H2O + two linked disacharide pentapeptide murein units (uncrosslinked, middle of chain) <-> Ala-Ala + two linked disacharide pentapeptide and tripeptide murein units (uncrosslinked, middle of chain) in the cytosol. murein L,D-carboxypeptidase (murein5p5p) (periplasm) (EC 3.4.17.13), no gene assigned.
- UDP + glutaredoxin (reduced) -> H2O + glutaredoxin (oxidized) + dUDP in the cytosol. ribonucleoside-diphosphate reductase (UDP) (glutaredoxin), no gene assigned.
- H+ [extracellular space] + Sucrose [extracellular space] <-> H+ [cytosol] + Sucrose [cytosol]. sucrose transport in via proton symport, no gene assigned.
- H+ [extracellular space] + Palmitate [extracellular space] <-> H+ [cytosol] + Palmitate [cytosol]. Hexadecanoate transport via proton symport, no gene assigned.
- H2O + NAD + Hexadecanal <-> 2 H+ + NADH + Palmitate in the cytosol. Palmitaldehyde:NAD+ oxidoreductase (EC 1.2.1.48), no gene assigned.
- H+ + NADPH + Palmitoyl-CoA <-> NADP + CoA + Hexadecanal in the cytosol. fatty acyl-coa reductase (c16:0), no gene assigned.
- Phosphate + 6-O-phosphonato-beta-D-fructofuranose -> H2O + D-Erythrose4-phosphate + Acetylphosphate in the cytosol. D-fructose-6-phosphate D-erythrose-4-phosphate-lyase (adding phosphate, acetyl-phosphate-forming) (EC 4.1.2.22), no gene assigned.
- (R)-1,2-Propanediol -> H2O + Propanal in the cytosol. propane-1,2-diol hydro-lyase (EC 4.2.1.28), no gene assigned.
- Propanal [cytosol] <-> Propanal [extracellular space]. propanal transport via diffusion (extracellular to periplasm), no gene assigned.
- NAD + CoA + Propanal <-> H+ + NADH + Propionyl-CoA in the cytosol. propanal:NAD+ oxidoreductase (CoA-acylating) (EC 1.2.1.-, 1.2.1.87), no gene assigned.
- H+ + NADPH + Putrescine + L-Aspartate4-semialdehyde <-> H2O + NADP + (2S)-2-amino-5-[(3-aminopropyl)amino]pentanoate in the cytosol. carboxyspermidine:NADP+ oxidoreductase (EC 1.5.1.-, 1.5.1.43), no gene assigned.
- H+ + (2S)-2-amino-5-[(3-aminopropyl)amino]pentanoate -> CO2 + Spermidine in the cytosol. carboxyspermidine carboxy-lyase (spermidine-forming) (EC 4.1.1.-, 4.1.1.96), no gene assigned.
- 6 H2O + Maltotridecaose -> D-Glucose + 6 Maltose in the extracellular space. alpha or beta glcosidase (acting on maltotridecaose) (EC 3.2.1.1), no gene assigned.
- H2O [cytosol] + ATP [cytosol] + D-Glucose [extracellular space] -> Phosphate [cytosol] + H+ [cytosol] + ADP [cytosol] + D-Glucose [cytosol]. D-Glucose-ABC transport (EC 7.5.2.-), no gene assigned.
- H+ [extracellular space] + Maltose [extracellular space] <-> H+ [cytosol] + Maltose [cytosol]. maltose transport in via proton symport, no gene assigned.
- 3 H2O + Maltooctaose -> 4 Maltose in the extracellular space. alpha or beta glcosidase (acting on maltooctaose) (EC 3.2.1.1), no gene assigned.
- 2 H2O + Maltohexaose -> 3 Maltose in the extracellular space. alpha or beta glcosidase (acting on maltohexose) (EC 3.2.1.1), no gene assigned.
- 5 H2O + Maltoundecaose -> D-Glucose + 5 Maltose in the extracellular space. alpha or beta glcosidase (acting on maltoundecaose) (EC 3.2.1.1), no gene assigned.
- H2O [cytosol] + ATP [cytosol] + L-Serine [extracellular space] -> Phosphate [cytosol] + H+ [cytosol] + ADP [cytosol] + L-Serine [cytosol]. ATP phosphohydrolase (polar-amino-acid-importing) (EC 3.6.3.21), no gene assigned.
- H+ [extracellular space] + Cytidine [extracellular space] <-> H+ [cytosol] + Cytidine [cytosol]. Transport of cytidine, extracellular, no gene assigned.
- H2O + H+ + Cytidine -> NH3 + Uridine in the cytosol. Cytidine aminohydrolase (EC 3.5.4.5, 3.5.4.14), no gene assigned.
- H2O + Amylotriose -> D-Glucose + Maltose in the cytosol. Maltodextrin glucosidase (maltotriose) (EC 3.2.1.20), no gene assigned.
- H2O [cytosol] + ATP [cytosol] + Maltotetraose [extracellular space] -> Phosphate [cytosol] + H+ [cytosol] + ADP [cytosol] + Maltotetraose [cytosol]. maltotetraose transport via ABC system (periplasm) (EC 3.6.3.18, 7.5.2.1), no gene assigned.
- H2O [cytosol] + ATP [cytosol] + Maltoheptaose [extracellular space] -> Phosphate [cytosol] + H+ [cytosol] + ADP [cytosol] + Maltoheptaose [cytosol]. ATP phosphohydrolase (disaccharide-importing) (EC 3.6.3.18), no gene assigned.
- NAD + Xylitol <-> H+ + NADH + D-Lyxulose in the cytosol. Xylitol:NAD+ 2-oxidoreductase (D-xylulose-forming) (EC 1.1.1.9), no gene assigned.
- H2O [cytosol] + ATP [cytosol] + L-Histidine [extracellular space] -> Phosphate [cytosol] + H+ [cytosol] + ADP [cytosol] + L-Histidine [cytosol]. ATP phosphohydrolase (polar-amino-acid-importing) (EC 3.6.3.21), no gene assigned.
- H2O [cytosol] + ATP [cytosol] + Xylose [extracellular space] -> Phosphate [cytosol] + H+ [cytosol] + ADP [cytosol] + Xylose [cytosol]. D-xylose transport via ABC system, no gene assigned.
- H2O + LacCer -> beta D-Galactose + Glucocerebroside in the cytosol. beta-D-Galactosyl-1,4-beta-D-glucosylceramide galactohydrolase (EC 3.2.1.23), no gene assigned.
- H2O + 3-Ketolactose -> beta-D-Glucose + 3-Keto-beta-D-galactose in the cytosol. 3-Ketolactose galactohydrolase (EC 3.2.1.23), no gene assigned.
- H2O + GA1 -> Galactose + GA2 in the cytosol. Gal-beta1->3GalNAc-beta1->4Gal-beta1->4Glc-beta1->1'Cer galactohydrolase (EC 3.2.1.23), no gene assigned.
- ATP + Galactose -> H+ + ADP + D-Galactose 1-phosphate in the cytosol. ATP:D-galactose 1-phosphotransferase (EC 2.7.1.6), no gene assigned.
- H2O + GM1 <-> Galactose + GM2 in the cytosol. glycosyl hydrolase family 35 protein (EC 3.2.1.23), no gene assigned.
- H2O + LacCer -> Galactose + Glucocerebroside in the cytosol. beta-D-Galactosyl-1,4-beta-D-glucosylceramide galactohydrolase (EC 3.2.1.23), no gene assigned.
- H2O + GM1 -> Galactose + GM2 in the cytosol. D-Galactosyl-N-acetyl-D-galactosaminyl-(N-acetylneuraminyl)-D- galactosyl-D-glucosylceramide galactohydrolase (EC 3.2.1.23), no gene assigned.
- H2O + LacCer -> alpha-D-Galactose + Glucocerebroside in the cytosol. R06099 (EC 3.2.1.23), no gene assigned.
- H2O + GM1 -> beta D-Galactose + GM2 in the cytosol. D-Galactosyl-N-acetyl-D-galactosaminyl-(N-acetylneuraminyl)-D- galactosyl-D-glucosylceramide galactohydrolase (EC 3.2.1.23), no gene assigned.
- H2O + GM1 -> alpha-D-Galactose + GM2 in the cytosol. D-Galactosyl-N-acetyl-D-galactosaminyl-(N-acetylneuraminyl)-D- galactosyl-D-glucosylceramide galactohydrolase (EC 3.2.1.23), no gene assigned.
- H2O + GA1 -> beta D-Galactose + GA2 in the cytosol. Gal-beta1->3GalNAc-beta1->4Gal-beta1->4Glc-beta1->1'Cer galactohydrolase (EC 3.2.1.23), no gene assigned.
- H2O + GA1 -> alpha-D-Galactose + GA2 in the cytosol. Gal-beta1->3GalNAc-beta1->4Gal-beta1->4Glc-beta1->1'Cer galactohydrolase (EC 3.2.1.23), no gene assigned.
- H2O [cytosol] + ATP [cytosol] + Zn2+ [extracellular space] -> Phosphate [cytosol] + H+ [cytosol] + ADP [cytosol] + Zn2+ [cytosol]. zinc transport via ABC system (EC 3.A.1.15.-, 7.2.2.s), encoded by k141_14324_2535_4082.
- H2O [cytosol] + ATP [cytosol] + Zn2+ [cytosol] -> Phosphate [cytosol] + H+ [cytosol] + ADP [cytosol] + Zn2+ [extracellular space]. Zn2+-exporting ATPase (EC 3.6.3.5, 7.2.2.j), encoded by k141_14324_2535_4082.
- H2O [cytosol] + ATP [cytosol] + Co2+ [extracellular space] -> Phosphate [cytosol] + H+ [cytosol] + ADP [cytosol] + Co2+ [cytosol]. Cobalt-ABC transport, encoded by k141_14324_2535_4082 or k141_78260_2291_4018.
- H2O [cytosol] + ATP [cytosol] + Co2+ [cytosol] -> Phosphate [cytosol] + H+ [cytosol] + ADP [cytosol] + Co2+ [extracellular space]. Cobalt (Co+2) ABC transporter (periplasm), encoded by k141_14324_2535_4082 or k141_78260_2291_4018.
- Co2+ [cytosol] + 2 H+ [extracellular space] <-> 2 H+ [cytosol] + Co2+ [extracellular space]. cobalt (Co+2) transport out via proton antiport (periplasm), no gene assigned.
- H2O [cytosol] + ATP [cytosol] + Ni2+ [extracellular space] -> Phosphate [cytosol] + H+ [cytosol] + ADP [cytosol] + Ni2+ [cytosol]. nickel transport via ABC system (EC 3.6.3.24, 7.2.2.i), encoded by k141_14324_2535_4082 or k141_48194_539_1474 or k141_78260_2291_4018.
- H2O [cytosol] + ATP [cytosol] + Ni2+ [cytosol] -> Phosphate [cytosol] + H+ [cytosol] + ADP [cytosol] + Ni2+ [extracellular space]. Nickle (Ni+2) ABC transporter (periplasm), encoded by k141_14324_2535_4082 or k141_48194_539_1474 or k141_78260_2291_4018.
- Ni2+ [cytosol] + 2 H+ [extracellular space] <-> 2 H+ [cytosol] + Ni2+ [extracellular space]. nickle (Ni+2) transport out via proton antiport (periplasm), encoded by k141_50657_1541_228.
- H+ [extracellular space] + L-Asparagine [extracellular space] <-> H+ [cytosol] + L-Asparagine [cytosol]. L-asparagine transport in via proton symport, encoded by k141_68288_134_1480.
- L-Asparagine [cytosol] + H+ [extracellular space] -> H+ [cytosol] + L-Asparagine [extracellular space]. L-asparagine transport in via proton antiport (vacuolar), encoded by k141_68288_134_1480.
- H2O [cytosol] + ATP [cytosol] + Ca2+ [cytosol] -> Phosphate [cytosol] + H+ [cytosol] + ADP [cytosol] + Ca2+ [extracellular space]. calcium efflux  via ABC system (EC 3.6.3.-, 3.6.3.8, 7.2.2.h), encoded by k141_14324_2535_4082 or k141_2428_2883_940.
- H2O [cytosol] + ATP [cytosol] + Ca2+ [extracellular space] -> Phosphate [cytosol] + H+ [cytosol] + ADP [cytosol] + Ca2+ [cytosol]. calcium transport via ABC system (EC 3.6.3.-), encoded by k141_14324_2535_4082 or k141_2428_2883_940.
- H2O [cytosol] + ATP [cytosol] + Cd2+ [cytosol] -> Phosphate [cytosol] + H+ [cytosol] + ADP [cytosol] + Cd2+ [extracellular space]. Cadmium-translocating P-type ATPase (EC 3.6.3.3, 3.6.3.46, 3.A.3.-.-), encoded by k141_14324_2535_4082.
- H2O [cytosol] + ATP [cytosol] + Cd2+ [extracellular space] -> Phosphate [cytosol] + H+ [cytosol] + ADP [cytosol] + Cd2+ [cytosol]. cadmium transport in via ABC system, encoded by k141_14324_2535_4082.
- H2O [cytosol] + ATP [cytosol] + Cu2+ [cytosol] -> Phosphate [cytosol] + H+ [cytosol] + ADP [cytosol] + Cu2+ [extracellular space]. Copper-transporting ATPase (EC 3.6.3.-, 3.6.3.4, 3.A.3.-.-), encoded by k141_14324_2535_4082.
- H+ [extracellular space] + Cu2+ [cytosol] <-> H+ [cytosol] + Cu2+ [extracellular space]. copper transport out via proton antiport, encoded by k141_50657_1541_228.
- H2O [cytosol] + ATP [cytosol] + Cu2+ [extracellular space] -> Phosphate [cytosol] + H+ [cytosol] + ADP [cytosol] + Cu2+ [cytosol]. Copper transport via ABC system, encoded by k141_14324_2535_4082.
- Phosphate + D-Xylulose5-phosphate -> H2O + Acetylphosphate + Glyceraldehyde3-phosphate in the cytosol. D-Xylulose 5-phosphate D-glyceraldehyde-3-phosphate-lyase (adding phosphate; acetyl-phosphate-forming) (EC 4.1.2.22, 4.1.2.9), no gene assigned.
- Sedoheptulose7-phosphate + Glyceraldehyde3-phosphate <-> D-Xylulose5-phosphate + alpha-D-Ribose 5-phosphate in the cytosol. Sedoheptulose-7-phosphate:D-glyceraldehyde-3-phosphate glycolaldehyde transferase (EC 2.2.1.1), no gene assigned.
- ATP + NH3 + alpha-D-Ribose 5-phosphate -> Phosphate + H+ + ADP + 5-Phosphoribosylamine in the cytosol. Ribose-5-phosphate:ammonia ligase (ADP-forming) (EC 6.3.4.7), no gene assigned.
- alpha-D-Ribose 5-phosphate <-> D-Ribulose5-phosphate in the cytosol. D-ribose-5-phosphate aldose-ketose-isomerase (EC 5.3.1.6), no gene assigned.